Target: Eif3k
Organism: Rattus norvegicus (translated from human by orthology)
Evidence: text mining, prediction, high-throughput screens or automatic expansion of pathway diagrams; not curated as such by hand
Identifier: A0A0G2JU77

Text-mined or predicted regulation:
- Transcription factors without a cited paper, each regulates transcription of Eif3k: A0A8I5ZMQ8, Egr1, Ets1, Foxa1, Mitf, Zfp263 [PAZAR, DoRothEA confidence D]; Ebf1, Max [ENCODE-proximal]; Myc [RegNetwork, TRED, DoRothEA confidence D]; Smad5, Zc3h8 [ReMap, DoRothEA confidence D]